Organism: Cenchrus purpureus
Source: MapMan bin assignment (PLAZA 5.0)

ATP-binding component CcmA (3):
GWHGAORA063230, GWHGAORA021283, GWHGAORA063215

Integral membrane component CcmB (1):
GWHGAORA021150

MapMan bin: Cellular respiration > oxidative phosphorylation > cytochrome c > CCM cytochrome c maturation system (system I) > CcmABC complex
Identifier: 2.4.4.2.1
Parent bin: Cellular respiration > oxidative phosphorylation > cytochrome c > CCM cytochrome c maturation system (system I)
Child terms with annotated genes: Cellular respiration > oxidative phosphorylation > cytochrome c > CCM cytochrome c maturation system (system I) > CcmABC complex > ATP-binding component CcmA (3); Cellular respiration > oxidative phosphorylation > cytochrome c > CCM cytochrome c maturation system (system I) > CcmABC complex > integral membrane component CcmB (1)
